TCA cycle, glyoxylate bypass in alpha proteobacterium HIMB5

Genome GCA_000299095.1 (Alphaproteobacteria); 2 of 2 orthologous groups present.

- AceA, Isocitrate lyase (COG2224; EC 4.1.3.1): HIMB5_00004390 (AFS47207.1, 424 aa)
- AceB, Malate synthase (COG2225; EC 2.3.3.9): HIMB5_00011510 (AFS47895.1, 720 aa)
